Organism: Streptomyces auratus AGR0001. Proteins placed by automatic annotation (unreviewed entries).

Member: glucosamine-1-phosphate N-acetyltransferase (EC 2.3.1.157); UDP-N-acetylglucosamine diphosphorylase (EC 2.7.7.23). Genes: glmU (SU9_013440, J1ZV60)
  alpha-D-glucosamine 1-phosphate + acetyl-CoA = N-acetyl-alpha-D-glucosamine 1-phosphate + CoA + H(+) [RHEA:13725]
  N-acetyl-alpha-D-glucosamine 1-phosphate + UTP + H(+) = UDP-N-acetyl-alpha-D-glucosamine + diphosphate [RHEA:13509]

Pathway: LPS lipid A biosynthesis (bacterial outer membrane biogenesis) in Streptomyces auratus AGR0001.
